Organism: Nocardia yunnanensis. Proteins placed by automatic annotation (unreviewed entries).

Sub-pathway: L-tryptophan from chorismate
Step 1 of 5: anthranilate synthase (EC 4.1.3.27). Genes: trpE (D7D52_35100, A0A386ZKQ9)
  chorismate + L-glutamine = anthranilate + pyruvate + L-glutamate + H(+) [RHEA:21732]
Step 2 of 5: anthranilate phosphoribosyltransferase (EC 2.4.2.18). Genes: trpD (D7D52_18775, A0A386ZDV8)
  N-(5-phospho-beta-D-ribosyl)anthranilate + diphosphate = 5-phospho-alpha-D-ribose 1-diphosphate + anthranilate [RHEA:11768]
Step 3 of 5: phosphoribosylanthranilate isomerase (EC 5.3.1.24). Genes: trpF (D7D52_18770, A0A386ZDF3)
  N-(5-phospho-beta-D-ribosyl)anthranilate = 1-(2-carboxyphenylamino)-1-deoxy-D-ribulose 5-phosphate [RHEA:21540]
Step 4 of 5: indole-3-glycerol-phosphate synthase (EC 4.1.1.48). Genes: trpC (D7D52_35110, A0A386ZND3)
  1-(2-carboxyphenylamino)-1-deoxy-D-ribulose 5-phosphate + H(+) = (1S,2R)-1-C-(indol-3-yl)glycerol 3-phosphate + CO2 + H2O [RHEA:23476]
Step 5 of 5: tryptophan synthase (EC 4.2.1.20). Genes: trpA (D7D52_35120, A0A386ZLN7), trpB (D7D52_35115, A0A386ZPX7)
  (1S,2R)-1-C-(indol-3-yl)glycerol 3-phosphate + L-serine = D-glyceraldehyde 3-phosphate + L-tryptophan + H2O [RHEA:10532]

Pathway: L-tryptophan biosynthesis (amino-acid biosynthesis) in Nocardia yunnanensis.
